One subsystem of EMBL GEMs Sodalis praecaptivus HS1, a genome-scale metabolic model of Sodalis praecaptivus HS1: 35 reactions and 35 genes.
The model file names no subsystems; reactions are grouped by the subsystem or pathway that their identifiers have in BiGG, VMH, KEGG or MetaCyc, so a group may be only a fragment of its pathway.

- D-Alanyl-D-alanine + H2O => 2 D-Alanine in the cytosol. D-alanine-D-alanine dipeptidase (EC 3.4.13.22), encoded by WP_025424416.1.
- H2O + Two disacharide linked murein units, tripeptide crosslinked tetrapeptide (A2pm->D-ala) (middle of chain) => Two linked disacharide tetrapeptide and tripeptide murein units (uncrosslinked, middle of chain) in the periplasm. Murein D,D-endopeptidase (murein3px4p) (periplasm), encoded by WP_025421501.1 or WP_025422877.1 or WP_025423583.1.
- Two linked disacharide tetrapeptide and tripeptide murein units (uncrosslinked, middle of chain) => N-Acetyl-D-glucosamine(anhydrous)N-Acetylmuramyl-tripeptide + N-Acetyl-D-glucosamine(anhydrous)N-Acetylmuramyl-tetrapeptide in the periplasm. Murein lytic transglycosylase (murein4p3p) (periplasm), encoded by WP_025420958.1 or WP_025421313.1 or WP_025422575.1 or WP_025423305.1 or WP_025423359.1 or WP_038668742.1.
- N-Acetyl-D-glucosamine(anhydrous)N-Acetylmuramyl-tripeptide + H2O => L-alanine-D-glutamate-meso-2,6-diaminoheptanedioate + N-Acetyl-D-glucosamine(anhydrous)N-Acetylmuramic acid in the periplasm. N-Acetyl-D-glucosamine(anhydrous)N-Acetylmuramyl-tripeptide amidase (periplasm), encoded by WP_025421081.1 or WP_025421772.1 or WP_025423621.1.
- ATP [cytosol] + H2O [cytosol] + L-alanine-D-glutamate-meso-2,6-diaminoheptanedioate [periplasm] => L-alanine-D-glutamate-meso-2,6-diaminoheptanedioate [cytosol] + ADP [cytosol] + H+ [cytosol] + Phosphate [cytosol]. Tripeptide (LalaDgluMdap) transport via ABC system (periplasm), encoded by WP_025422015.1 and WP_025422017.1 and WP_025422018.1 and WP_025422085.1 and WP_038668427.1.
- L-alanine-D-glutamate-meso-2,6-diaminoheptanedioate + H2O => Meso-2,6-Diaminoheptanedioate + L-alanine-D-glutamate in the cytosol. L-alanyl-gamma-D-glutamyl-meso-diaminopimelate hydrolase, encoded by WP_025422084.1.
- L-alanine-D-glutamate <=> L-alanine-L-glutamate in the cytosol. L-alanyl-gamma-glutamate epimerase (EC 5.1.1.20), encoded by WP_025422083.1.
- L-alanine-L-glutamate + H2O => L-Alanine + L-Glutamate in the cytosol. L-alanyl-gamma-L-glutamate peptidase (EC 3.4.13.18), encoded by WP_025423292.1.
- L-alanine-D-glutamate-meso-2,6-diaminoheptanedioate + ATP + UDP-N-acetylmuramate => ADP + H+ + Phosphate + UDP-N-acetylmuramoyl-L-alanyl-D-gamma-glutamyl-meso-2,6-diaminopimelate in the cytosol. UDP-N-acetylmuramate:L-alanyl-gamma-D-glutamyl-meso-diaminopimelate ligase, encoded by WP_025423593.1.
- N-Acetyl-D-glucosamine(anhydrous)N-Acetylmuramic acid [periplasm] + H+ [periplasm] => N-Acetyl-D-glucosamine(anhydrous)N-Acetylmuramic acid [cytosol] + H+ [cytosol]. GlcNAc-anhMurNAc transport in via proton symport (periplasm), encoded by WP_025423148.1.
- N-Acetyl-D-glucosamine(anhydrous)N-Acetylmuramic acid + H2O => N-Acetyl-D-glucosamine + 1,6-anhydrous-N-Acetylmuramate in the cytosol. N-Acetyl-D-glucosamine(anhydrous)N-Acetylmuramyl beta -1,4-N-acetylglucosaminidase, encoded by WP_025424470.1 or WP_025424510.1.
- N-Acetyl-D-glucosamine + ATP => N-Acetyl-D-glucosamine 6-phosphate + ADP + H+ in the cytosol. N-acetylglucosamine kinase (EC 2.7.1.59), encoded by WP_025423850.1.
- 1,6-anhydrous-N-Acetylmuramate + ATP + H2O => N-acetylmuramate 6-phosphate + ADP + H+ in the cytosol. 1,6-anhydrous-N-Acetylmuramate kinase, encoded by WP_025422220.1.
- N-Acetyl-D-glucosamine(anhydrous)N-Acetylmuramyl-tripeptide [periplasm] + H+ [periplasm] => N-Acetyl-D-glucosamine(anhydrous)N-Acetylmuramyl-tripeptide [cytosol] + H+ [cytosol]. GlcNAc-anhMurNAc tripeptide transport in via proton symport (periplasm), encoded by WP_025423148.1.
- N-Acetyl-D-glucosamine(anhydrous)N-Acetylmuramyl-tripeptide + H2O => L-alanine-D-glutamate-meso-2,6-diaminoheptanedioate + N-Acetyl-D-glucosamine(anhydrous)N-Acetylmuramic acid in the cytosol. N-Acetyl-D-glucosamine(anhydrous)N-Acetylmuramyl-tripeptide amidase, encoded by WP_025422996.1 or WP_025423462.1.
- N-Acetyl-D-glucosamine(anhydrous)N-Acetylmuramyl-tripeptide + H2O => N-Acetyl-D-glucosamine + 1,6-anhydrous-N-Acetylmuramyl-tripeptide in the cytosol. N-Acetyl-D-glucosamine(anhydrous)N-Acetylmuramyl-tripeptide beta -1,4-N-acetylglucosaminidase, encoded by WP_025424470.1 or WP_025424510.1.
- 1,6-anhydrous-N-Acetylmuramyl-tripeptide + H2O => L-alanine-D-glutamate-meso-2,6-diaminoheptanedioate + 1,6-anhydrous-N-Acetylmuramate in the cytosol. Anhydrous-N-Acetylmuramyl-tripeptide amidase, encoded by WP_025422996.1 or WP_025423462.1.
- N-Acetyl-D-glucosamine(anhydrous)N-Acetylmuramyl-tetrapeptide + H2O => L-alanine-D-glutamate-meso-2,6-diaminoheptanedioate-D-alanine + N-Acetyl-D-glucosamine(anhydrous)N-Acetylmuramic acid in the periplasm. N-Acetyl-D-glucosamine(anhydrous)N-Acetylmuramyl-tetrapeptide amidase (periplasm), encoded by WP_025421081.1 or WP_025421772.1 or WP_025423621.1.
- ATP [cytosol] + H2O [cytosol] + L-alanine-D-glutamate-meso-2,6-diaminoheptanedioate-D-alanine [periplasm] => L-alanine-D-glutamate-meso-2,6-diaminoheptanedioate-D-alanine [cytosol] + ADP [cytosol] + H+ [cytosol] + Phosphate [cytosol]. Tetrapeptide (LalaDgluMdapDala) transport via ABC system (periplasm), encoded by WP_025422014.1 and WP_025422015.1 and WP_025422017.1 and WP_025422018.1 and WP_038668427.1.
- L-alanine-D-glutamate-meso-2,6-diaminoheptanedioate-D-alanine + H2O => L-alanine-D-glutamate-meso-2,6-diaminoheptanedioate + D-Alanine in the cytosol. Tetrapeptide L,D-carboxypeptidase, encoded by WP_051440183.1.
- L-alanine-D-glutamate-meso-2,6-diaminoheptanedioate-D-alanine + ATP + UDP-N-acetylmuramate => ADP + H+ + Phosphate + UDP-N-acetylmuramoyl-L-alanyl-D-gamma-glutamyl-meso-2,6-diaminopimelate-D-alanine in the cytosol. UDP-N-acetylmuramate:L-alanyl-gamma-D-glutamyl-meso-diaminopimelate-D-alanine ligase, encoded by WP_025423593.1.
- H2O + UDP-N-acetylmuramoyl-L-alanyl-D-gamma-glutamyl-meso-2,6-diaminopimelate-D-alanine => D-Alanine + UDP-N-acetylmuramoyl-L-alanyl-D-gamma-glutamyl-meso-2,6-diaminopimelate in the cytosol. UDP-N-acetylmuramoyl-L-alanyl-D-gamma-glutamyl-meso-2,6-diaminopimelate-D-alanine L,D-carboxypeptidase, encoded by WP_051440183.1.
- N-Acetyl-D-glucosamine(anhydrous)N-Acetylmuramyl-tetrapeptide [periplasm] + H+ [periplasm] => N-Acetyl-D-glucosamine(anhydrous)N-Acetylmuramyl-tetrapeptide [cytosol] + H+ [cytosol]. GlcNAc-anhMurNAc tetrapeptide transport in via proton symport (periplasm), encoded by WP_025423148.1.
- N-Acetyl-D-glucosamine(anhydrous)N-Acetylmuramyl-tetrapeptide + H2O => L-alanine-D-glutamate-meso-2,6-diaminoheptanedioate-D-alanine + N-Acetyl-D-glucosamine(anhydrous)N-Acetylmuramic acid in the cytosol. N-Acetyl-D-glucosamine(anhydrous)N-Acetylmuramyl-tetrapeptide amidase, encoded by WP_025422996.1 or WP_025423462.1.
- N-Acetyl-D-glucosamine(anhydrous)N-Acetylmuramyl-tetrapeptide + H2O => D-Alanine + N-Acetyl-D-glucosamine(anhydrous)N-Acetylmuramyl-tripeptide in the cytosol. N-Acetyl-D-glucosamine(anhydrous)N-Acetylmuramyl-tetrapeptide L,D-carboxypeptidase, encoded by WP_051440183.1.
- N-Acetyl-D-glucosamine(anhydrous)N-Acetylmuramyl-tetrapeptide + H2O => N-Acetyl-D-glucosamine + 1,6-anhydrous-N-Acetylmuramyl-tetrapeptide in the cytosol. N-Acetyl-D-glucosamine(anhydrous)N-Acetylmuramyl-tetrapeptide beta -1,4-N-acetylglucosaminidase, encoded by WP_025424470.1 or WP_025424510.1.
- 1,6-anhydrous-N-Acetylmuramyl-tetrapeptide + H2O => L-alanine-D-glutamate-meso-2,6-diaminoheptanedioate-D-alanine + 1,6-anhydrous-N-Acetylmuramate in the cytosol. Anhydrous-N-Acetylmuramyl-tetrapeptide amidase, encoded by WP_025422996.1 or WP_025423462.1.
- 1,6-anhydrous-N-Acetylmuramyl-tetrapeptide + H2O => D-Alanine + 1,6-anhydrous-N-Acetylmuramyl-tripeptide in the cytosol. Anhydrous-N-Acetylmuramyl-tetrapeptide L,D-carboxypeptidase, encoded by WP_051440183.1.
- H2O + Two disacharide linked murein units, pentapeptide crosslinked tetrapeptide (A2pm->D-ala) (middle of chain) => Two linked disacharide pentapeptide and tetrapeptide murein units (uncrosslinked, middle of chain) in the periplasm. Murein D,D-endopeptidase (murein5px4p) (periplasm), encoded by WP_025421501.1 or WP_025422877.1 or WP_025423583.1.
- H2O + Three disacharide linked murein units (tetrapeptide crosslinked tetrapeptide (A2pm->D-ala) & tetrapeptide corsslinked tetrapeptide (A2pm->D-ala)) (middle of chain) => Three disacharide linked murein units (tetrapeptide crosslinked tetrapeptide (A2pm->D-ala), one uncrosslinked tetrapaptide) (middle of chain) in the periplasm. Murein D,D-endopeptidase (murein4px4px4p) (periplasm), encoded by WP_025421501.1 or WP_025422877.1 or WP_025423583.1.
- Three disacharide linked murein units (tetrapeptide crosslinked tetrapeptide (A2pm->D-ala), one uncrosslinked tetrapaptide) (middle of chain) => N-Acetyl-D-glucosamine(anhydrous)N-Acetylmuramyl-tetrapeptide + Two disacharide linked murein units, tetrapeptide corsslinked tetrapeptide (A2pm->D-ala) (middle of chain) in the periplasm. Murein lytic transglycosylase (murein4px4p4p) (periplasm), encoded by WP_025420958.1 or WP_025421313.1 or WP_025422575.1 or WP_025423305.1 or WP_025423359.1 or WP_038668742.1.
- H2O + Two disacharide linked murein units, tetrapeptide corsslinked tetrapeptide (A2pm->D-ala) (middle of chain) => Two linked disacharide tetrapeptide murein units (uncrosslinked, middle of chain) in the periplasm. Murein D,D-endopeptidase (murein4px4p) (periplasm), encoded by WP_025421501.1 or WP_025422877.1 or WP_025423583.1.
- Two linked disacharide tetrapeptide murein units (uncrosslinked, middle of chain) => 2 N-Acetyl-D-glucosamine(anhydrous)N-Acetylmuramyl-tetrapeptide in the periplasm. Murein lytic transglycosylase (murein4p4p) (periplasm), encoded by WP_025420958.1 or WP_025421313.1 or WP_025422575.1 or WP_025423305.1 or WP_025423359.1 or WP_038668742.1.
- H2O + Two disacharide linked murein units, pentapeptide corsslinked tripeptide (A2pm->A2pm) (middle of chain) => Two linked disacharide pentapeptide and tripeptide murein units (uncrosslinked, middle of chain) in the periplasm. Murein L,D-endopeptidase (murein5px3p) (periplasm), encoded by WP_025421409.1 or WP_025421880.1 or WP_025422000.1 or WP_051440197.1.
- Two linked disacharide tripeptide murein units (uncrosslinked, middle of chain) => 2 N-Acetyl-D-glucosamine(anhydrous)N-Acetylmuramyl-tripeptide in the periplasm. Murein lytic transglycosylase (murein3p3p) (periplasm), encoded by WP_025420958.1 or WP_025421313.1 or WP_025422575.1 or WP_025423305.1 or WP_025423359.1 or WP_038668742.1.

Subsystem: Murein Recycling